A KEGG organism pathway
Organism: Saccharolobus solfataricus P2 (Prokaryotes > Archaea > Thermoproteota > Saccharolobus)
Genes are placed on KEGG's reference pathway by orthology. The organism may not use every step.

## Genes
- secY (SSO0695): Preprotein translocase secY subunit (secY) [K03076]
- srpR (SSO0348): Signal recognition particle protein (docking protein) (srpR) [K03110]
- srp54 (SSO0971): Signal recognition particle protein subunit SRP54 (srp54) [K03106; EC 3.6.5.4]
- SSO0482: Conserved hypothetical protein [K03116]
- SSO0483: Hypothetical protein [K03116]
- SSO11972: Conserved hypothetical protein [K03116]
- tatC (SSO0484): tatC protein (tatC) [K03118]
- tatC-like (SSO3108): tatC-like protein, putative (tatC-like) [K03118]

This pathway is Bacterial secretion system - Saccharolobus solfataricus P2.
KEGG pathway sso03070
Class: Environmental Information Processing > Membrane transport
